A KEGG organism pathway
Organism: Prunus mume (Japanese apricot) (Eukaryotes > Plants > Eudicots > Rose family)
The steps and any description are KEGG's general ones. This genome's genes are matched to them by orthology.

[Reaction sequence 1]
Step 1: Pantothenate => D-4'-Phosphopantothenate. ATP + Pantothenate <=> ADP + D-4'-Phosphopantothenate (R03018, EC 2.7.1.33). Catalysed by type II pantothenate kinase: PANK1 (103321777).
Step 2: D-4'-Phosphopantothenate => (R)-4'-Phosphopantothenoyl-L-cysteine. ATP + D-4'-Phosphopantothenate + L-Cysteine <=> AMP + Diphosphate + (R)-4'-Phosphopantothenoyl-L-cysteine (R04230, EC 6.3.2.51). Catalysed by phosphopantothenate---cysteine ligase (ATP): 103332954.
Step 3: (R)-4'-Phosphopantothenoyl-L-cysteine => Pantetheine 4'-phosphate. (R)-4'-Phosphopantothenoyl-L-cysteine <=> Pantetheine 4'-phosphate + CO2 (R03269, EC 4.1.1.36). Catalysed by phosphopantothenoylcysteine decarboxylase: 103338005.
Step 4: Pantetheine 4'-phosphate <=> Dephospho-CoA. ATP + Pantetheine 4'-phosphate <=> Diphosphate + Dephospho-CoA (R03035, EC 2.7.7.3). Catalysed by pantetheine-phosphate adenylyltransferase: COAD (103340276).
Step 5: Dephospho-CoA => CoA. ATP + Dephospho-CoA <=> ADP + CoA (R00130, EC 2.7.1.24). Catalysed by dephospho-CoA kinase: 103332436, ATCOAE (103333897).

[Reaction sequence 2]
Step 1: Uracil <=> 5,6-Dihydrouracil. 5,6-Dihydrouracil + NADP+ <=> Uracil + NADPH + H+ (R00978, EC 1.3.1.2). Catalysed by dihydropyrimidine dehydrogenase (NADP+): PYD1 (103338666).
Step 2: 5,6-Dihydrouracil => 3-Ureidopropionate. 5,6-Dihydrouracil + H2O <=> 3-Ureidopropionate (R02269, EC 3.5.2.2). Catalysed by dihydropyrimidinase: 103326804, 103326805.
Step 3: 3-Ureidopropionate => beta-Alanine. 3-Ureidopropionate + H2O <=> beta-Alanine + CO2 + Ammonia (R00905, EC 3.5.1.6). Catalysed by beta-ureidopropionase: BETA-UP (103335876).
Step 4: New starting compound: Thymine => (R)-5,6-Dihydrothymine. (R)-5,6-Dihydrothymine + NADP+ <=> Thymine + NADPH + H+ (R01415, EC 1.3.1.2). Catalysed by dihydropyrimidine dehydrogenase (NADP+): PYD1.
Step 5: (R)-5,6-Dihydrothymine => (R)-3-Ureidoisobutyrate. (R)-5,6-Dihydrothymine + H2O <=> (R)-3-Ureidoisobutyrate (R03055, EC 3.5.2.2). Catalysed by dihydropyrimidinase: 103326804, 103326805.
Step 6: (R)-3-Ureidoisobutyrate => (R)-3-Amino-2-methylpropanoate. (R)-3-Ureidoisobutyrate + H2O <=> (R)-3-Amino-2-methylpropanoate + CO2 + Ammonia (R04666, EC 3.5.1.6). Catalysed by beta-ureidopropionase: BETA-UP.

[Reaction sequence 3 (genes listed for only part of it)]
Step 1: 3-Methyl-2-oxobutanoic acid => 2-Dehydropantoate. 5,10-Methylenetetrahydrofolate + 3-Methyl-2-oxobutanoic acid + H2O <=> Tetrahydrofolate + 2-Dehydropantoate (R01226, EC 2.1.2.11). Catalysed by 3-methyl-2-oxobutanoate hydroxymethyltransferase: 103332062.
Step 2: 2-Dehydropantoate <=> (R)-Pantoate. Reaction R02472. No gene is listed for this step.
Step 3: New starting compound: Spermine => 3-Aminopropanal. Spermine + Oxygen + H2O <=> Spermidine + 3-Aminopropanal + Hydrogen peroxide (R09076, EC 1.5.3.17). Catalysed by polyamine oxidase: PAO4 (103327360), PAO2 (103328951).
Step 4: 3-Aminopropanal => beta-Alanine. 3-Aminopropanal + NAD+ + H2O <=> beta-Alanine + NADH + H+ (R00904, EC 1.2.1.3). Catalysed by aldehyde dehydrogenase (NAD+): 103319801, 103321739, 103327081, 103327096, ALDH2B4 (103338326), ALDH3F1 (103340164).
Step 5: (R)-Pantoate + beta-Alanine => Pantothenate. ATP + (R)-Pantoate + beta-Alanine <=> AMP + Diphosphate + Pantothenate (R02473, EC 6.3.2.1). Catalysed by pantoate--beta-alanine ligase: PANC (103334332).

[Further reactions]
- L-Valine <=> 3-Methyl-2-oxobutanoic acid. L-Valine + 2-Oxoglutarate <=> 3-Methyl-2-oxobutanoic acid + L-Glutamate (R01214, EC 2.6.1.42). Catalysed by branched-chain amino acid aminotransferase: 103320512, 103320513, ATBCAT-5 (103334860), 103334948, 103334949.
- Pantetheine 4'-phosphate <=> Dephospho-CoA. Dephospho-CoA + H2O <=> Pantetheine 4'-phosphate + AMP (R03036, EC 3.6.1.9). Catalysed by ectonucleotide pyrophosphatase/phosphodiesterase family member 1/3: LOC103340741 (103340741).
- CoA + Apo-[acyl-carrier protein] => Acyl-carrier protein + Adenosine 3',5'-bisphosphate. CoA + Apo-[acyl-carrier protein] <=> Adenosine 3',5'-bisphosphate + Acyl-carrier protein (R01625, EC 2.7.8.-). Catalysed by 4'-phosphopantetheinyl transferase: 103331112, 103341762.
- Pyruvate => (S)-2-Acetolactate. (S)-2-Acetolactate + CO2 <=> 2 Pyruvate (R00226, EC 2.2.1.6). Catalysed by acetolactate synthase I/II/III large subunit: 103336534, 103336993; acetolactate synthase I/III small subunit: 103324893, 103341327.
- (S)-2-Acetolactate => (R)-2,3-Dihydroxy-3-methylbutanoate. (R)-2,3-Dihydroxy-3-methylbutanoate + NADP+ <=> (S)-2-Acetolactate + NADPH + H+ (R04439, EC 1.1.1.86). Catalysed by ketol-acid reductoisomerase: 103342622.
- (R)-2,3-Dihydroxy-3-methylbutanoate => 3-Methyl-2-oxobutanoic acid. (R)-2,3-Dihydroxy-3-methylbutanoate <=> 3-Methyl-2-oxobutanoic acid + H2O (R04441, EC 4.2.1.9). Catalysed by dihydroxy-acid dehydratase: 103324316.
- Pantetheine => Pantetheine 4'-phosphate. ATP + Pantetheine <=> ADP + Pantetheine 4'-phosphate (R02971, EC 2.7.1.33). Catalysed by type II pantothenate kinase: PANK1.
- N-((R)-Pantothenoyl)-L-cysteine => (R)-4'-Phosphopantothenoyl-L-cysteine. ATP + N-((R)-Pantothenoyl)-L-cysteine <=> ADP + (R)-4'-Phosphopantothenoyl-L-cysteine (R04391, EC 2.7.1.33). Catalysed by type II pantothenate kinase: PANK1.

The pathway described above: Pantothenate and CoA biosynthesis - Prunus mume (Japanese apricot)
KEGG pathway pmum00770
Class: Metabolism > Metabolism of cofactors and vitamins

[Modules complete in this genome]
- Valine/isoleucine biosynthesis, pyruvate => valine / 2-oxobutanoate => isoleucine (M00019)
- Pyrimidine degradation, uracil => beta-alanine, thymine => 3-aminoisobutanoate (M00046)
- Coenzyme A biosynthesis, pantothenate => CoA (M00120)
